Organism: Lichtheimia corymbifera JMRC:FSU:9682. Proteins placed by automatic annotation (unreviewed entries).

Member: molybdopterin molybdotransferase (EC 2.10.1.1); molybdopterin adenylyltransferase (EC 2.7.7.75). Genes: LCOR_09100.1 (A0A068S761)
  adenylyl-molybdopterin + molybdate = Mo-molybdopterin + AMP + H(+) [RHEA:35047]
  molybdopterin + ATP + H(+) = adenylyl-molybdopterin + diphosphate [RHEA:31331]
Other members. Genes: LCOR_09437.1 (A0A068S8G4)

Pathway: molybdopterin biosynthesis (cofactor biosynthesis) in Lichtheimia corymbifera JMRC:FSU:9682.
